Organism: Aspergillus arachidicola. Proteins placed by automatic annotation (unreviewed entries).

Member: diacylglycerol O-acyltransferase (EC 2.3.1.20). Genes: AARAC_012081 (A0A2G7FQH8)
  an acyl-CoA + a 1,2-diacyl-sn-glycerol = a triacyl-sn-glycerol + CoA [RHEA:10868]

Pathway: triacylglycerol biosynthesis (glycerolipid metabolism) in Aspergillus arachidicola.
